Chlorocyclohexane and chlorobenzene degradation - Shigella sp. PAMC 28760
KEGG pathway shq00361
Organism: Shigella sp. PAMC 28760 (Prokaryotes > Bacteria > Enterobacteria > Shigella)
Derived from the reference map by orthology, which does not show that the pathway is active here.
Class: Metabolism > Xenobiotics biodegradation and metabolism

## Reactions
  2,5-Dichloro-carboxymethylenebut-2-en-4-olide => 2,5-Dichloro-4-oxohex-2-enedioate. 2,5-Dichloro-carboxymethylenebut-2-en-4-olide + H2O <=> 2,5-Dichloro-4-oxohex-2-enedioate (R06835, EC 3.1.1.45). Catalysed by carboxymethylenebutenolidase: A0259_00675, A0259_18740.
  cis-2-Chloro-4-carboxymethylenebut-2-en-1,4-olide => 2-Chloromaleylacetate. cis-2-Chloro-4-carboxymethylenebut-2-en-1,4-olide + H2O <=> 2-Chloromaleylacetate (R05511, EC 3.1.1.45). Catalysed by carboxymethylenebutenolidase: A0259_00675, A0259_18740.
  trans-4-Carboxymethylenebut-2-en-4-olide => 2-Maleylacetate. trans-4-Carboxymethylenebut-2-en-4-olide + H2O <=> 2-Maleylacetate (R06838, EC 3.1.1.45). Catalysed by carboxymethylenebutenolidase: A0259_00675, A0259_18740.
  cis-4-Carboxymethylenebut-2-en-4-olide => 2-Maleylacetate. cis-4-Carboxymethylenebut-2-en-4-olide + H2O <=> 2-Maleylacetate (R03893, EC 3.1.1.45). Catalysed by carboxymethylenebutenolidase: A0259_00675, A0259_18740.
  Protoanemonin => cis-Acetylacrylate. Protoanemonin + H2O <=> cis-Acetylacrylate (R05510, EC 3.1.1.45). Catalysed by carboxymethylenebutenolidase: A0259_00675, A0259_18740.
  2,3,5-Trichlorodienelactone => 2,3,5-Trichloromaleylacetate. 2,3,5-Trichlorodienelactone + H2O <=> 2,3,5-Trichloromaleylacetate (R09136, EC 3.1.1.45). Catalysed by carboxymethylenebutenolidase: A0259_00675, A0259_18740.
